Organism: Halanaerobium saccharolyticum subsp. saccharolyticum DSM 6643. Proteins placed by automatic annotation (unreviewed entries).

Sub-pathway: XMP from IMP
Step 1 of 1: IMP dehydrogenase (EC 1.1.1.205). Genes: guaB (HSACCH_01738, M5E1W7)
  IMP + NAD(+) + H2O = XMP + NADH + H(+) [RHEA:11708]

Pathway: XMP biosynthesis via de novo pathway (purine metabolism) in Halanaerobium saccharolyticum subsp. saccharolyticum DSM 6643.
